Pathway: Selenocompound metabolism - Nodularia sphaerocarpa
KEGG pathway nsph00450
Organism: Nodularia sphaerocarpa (Prokaryotes > Bacteria > Cyanobacteriota > Nodularia)
Derived from the reference map by orthology, which does not show that the pathway is active here.
Class: Metabolism > Metabolism of other amino acids

Reactions
  L-Selenocysteine => L-Alanine + Hydrogen selenide. L-Selenocysteine + Reduced acceptor <=> Hydrogen selenide + L-Alanine + Acceptor (R03599, EC 4.4.1.16). Catalysed by cysteine desulfurase / selenocysteine lyase: csd (BDGGKGIB_00032).
  Selenate => Adenylyl selenate. ATP + Selenate <=> Diphosphate + Adenylyl selenate (R04929, EC 2.7.7.4). Catalysed by sulfate adenylyltransferase: sat (BDGGKGIB_03845).
  Selenohomocysteine => L-Selenomethionine. Selenohomocysteine + 5-Methyltetrahydropteroyltri-L-glutamate <=> L-Selenomethionine + Tetrahydropteroyltri-L-glutamate (R09365, EC 2.1.1.13). Catalysed by 5-methyltetrahydrofolate--homocysteine methyltransferase: metH (BDGGKGIB_03379).
  L-Selenomethionine => Selenomethionyl-tRNA(Met). ATP + L-Selenomethionine + tRNA(Met) <=> AMP + Diphosphate + Selenomethionyl-tRNA(Met) (R04773, EC 6.1.1.10). Catalysed by methionyl-tRNA synthetase: metG (BDGGKGIB_01901).
  Selenite => Hydrogen selenide. Hydrogen selenide + 3 NADP+ + 3 H2O <=> Selenite + 3 NADPH + 5 H+ (R03596, EC 1.8.1.9). Catalysed by thioredoxin reductase (NADPH): trxB_2 (BDGGKGIB_02245).
  Methylselenic acid => Methaneselenol. 2 NADPH + 2 H+ + Methylselenic acid <=> 2 NADP+ + 2 H2O + Methaneselenol (R09372, EC 1.8.1.9). Catalysed by thioredoxin reductase (NADPH): trxB_2.
